Pyrimidine Metabolism (SMP0449587)

Organism: Haemophilus haemolyticus M19501
Category: Metabolite Pathway / Metabolic
Propagated by homology from SMP0000959

Reactions among these elements
1. dCDP + Adenosine triphosphate => Adenosine diphosphate + dCTP; catalyst: nucleoside diphosphate kinase
2. dCTP + Water + Hydrogen Ion => Ammonium + Deoxyuridine triphosphate; catalyst: dCTP deaminase
3. Deoxyuridine triphosphate + Water => Phosphate + Hydrogen Ion + dUMP; catalyst: nucleoside triphosphate pyrophosphohydrolase
4. dUMP + 5,10-methenyltetrahydrofolate mono-L-glutamate => Dihydrofolic acid + 5-Thymidylic acid; catalyst: thymidylate synthase
5. 5-Thymidylic acid + Adenosine triphosphate <=> dTDP + Adenosine diphosphate; catalyst: Thymidylate synthase
6. Adenosine triphosphate + dTDP => Adenosine diphosphate + Thymidine 5'-triphosphate; catalyst: nucleoside diphosphate kinase
7. dUMP + Adenosine triphosphate <=> dUDP + Adenosine diphosphate; catalyst: Thymidylate synthase
8. dUDP + Adenosine triphosphate => Adenosine diphosphate + Deoxyuridine triphosphate; catalyst: nucleoside diphosphate kinase
9. Orotic acid + Phosphoribosyl pyrophosphate => Pyrophosphate + Orotidylic acid; catalyst: orotate phosphoribosyltransferase
10. Uridine 5'-diphosphate + Adenosine triphosphate => Uridine triphosphate + Adenosine diphosphate; catalyst: nucleoside diphosphate kinase
11. Uridine 5'-monophosphate + Adenosine triphosphate <=> Uridine 5'-diphosphate + Adenosine diphosphate; catalyst: Uridylate kinase

Proteins
Biotin carboxylase; Ornithine carbamoyltransferase; Orotidine 5'-phosphate decarboxylase; Uridylate kinase; Nucleoside diphosphate kinase; 3-dehydroquinate synthase; Thiamine-binding periplasmic protein; dCTP deaminase; Dihydroorotate dehydrogenase (quinone); Thymidylate synthase; Orotate phosphoribosyltransferase; Ribonucleoside-diphosphate reductase; Deoxyuridine 5'-triphosphate nucleotidohydrolase; Nucleoside triphosphate pyrophosphohydrolase; RNA pyrophosphohydrolase

Genes in the diagram
accC, trpG, arcB, GG9_1452, GG9_0018, pyrF, pyrH, ndk, aroB, thiB, GG9_0183, nrdR, dcd, pyrD, thyA, pyrE, nrdA, nrdB, dut, mazG, rppH

Compounds and other labels in the diagram
4,5-Dihydroorotic acid; 4Fe-4S; 5,10-methenyltetrahydrofolate mono-L-glutamate; 5-Thymidylic acid; Adenosine diphosphate; Adenosine triphosphate; Ammonium; an oxidized flavodoxin; an oxidized NrdH glutaredoxin-like protein; a reduced flavodoxin; a reduced NrdH glutaredoxin-like protein; Carbamoyl phosphate; Carbon dioxide; Cytidine triphosphate; Deoxyuridine triphosphate; Dihydrofolic acid; Flavin Mononucleotide; Guanosine triphosphate; Hydrogen carbonate; Hydrogen Ion; L-Aspartic acid;  L-Glutamate; L-Glutamic acid; L-Glutamine; Magnesium; N-carbamoyl-L-aspartate; Orotate; orotate phosphoribosyltransferase; Orotic acid; Orotidylic acid; oxidized thioredoxin ; Phosphate; Phosphoribosyl pyrophosphate; Potassium; Protein; Pyrophosphate; reduced thioredoxin; Thymidine 5'-triphosphate; Ubiquinol-1; Ubiquinone-1; Uridine 5'-diphosphate; Uridine 5'-monophosphate; Uridine triphosphate; Water; Zinc (II) ion

Summary
The metabolism of pyrimidines begins with L-glutamine interacting with water molecule and a hydrogen carbonate through an ATP driven carbamoyl phosphate synthetase resulting in a hydrogen ion, an ADP, a phosphate, an L-glutamic acid and a carbamoyl phosphate. The latter compound interacts with an L-aspartic acid through a aspartate transcarbamylase resulting in a phosphate, a hydrogen ion and a N-carbamoyl-L-aspartate. The latter compound interacts with a hydrogen ion through a dihydroorotase resulting in the release of a water molecule and a 4,5-dihydroorotic acid. This compound interacts with an ubiquinone-1 through a dihydroorotate dehydrogenase, type 2 resulting in a release of an ubiquinol-1 and an orotic acid. The orotic acid then interacts with a phosphoribosyl pyrophosphate through a orotate phosphoribosyltransferase resulting in a pyrophosphate and an orotidylic acid. The latter compound then interacts with a hydrogen ion through an orotidine-5 '-phosphate decarboxylase, resulting in an release of carbon dioxide and an Uridine 5' monophosphate. The Uridine 5' monophosphate process to get phosphorylated by an ATP driven UMP kinase resulting in the release of an ADP and an Uridine 5--diphosphate. Uridine 5-diphosphate can be metabolized in multiple ways in order to produce a Deoxyuridine triphosphate. 1.-Uridine 5-diphosphate interacts with a reduced thioredoxin through a ribonucleoside diphosphate reductase 1 resulting in the release of a water molecule and an oxidized thioredoxin and an dUDP. The dUDP is then phosphorylated by an ATP through a nucleoside diphosphate kinase resulting in the release of an ADP and a DeoxyUridine triphosphate. 2.-Uridine 5-diphosphate interacts with a reduced NrdH glutaredoxin-like protein through a Ribonucleoside-diphosphate reductase 1 resulting in a release of a water molecule, an oxidized NrdH glutaredoxin-like protein and a dUDP. The dUDP is then phosphorylated by an ATP through a nucleoside diphosphate kinase resulting in the release of an ADP and a DeoxyUridine triphosphate. 3.-Uridine 5-diphosphate is phosphorylated by an ATP-driven nucleoside diphosphate kinase resulting in an ADP and an Uridinetriphosphate. The latter compound interacts with a reduced flavodoxin through ribonucleoside-triphosphate reductase resulting in the release of an oxidized flavodoxin, a water molecule and a Deoxyuridine triphosphate 4.-Uridine 5-diphosphate is phosphorylated by an ATP-driven nucleoside diphosphate kinase resulting in an ADP and an Uridinetriphosphate The uridine triphosphate interacts with a L-glutamine and a water molecule through an ATP driven CTP synthase resulting in an ADP, a phosphate, a hydrogen ion, an L-glutamic acid and a cytidine triphosphate. The cytidine triphosphate interacts with a reduced flavodoxin through a ribonucleoside-triphosphate reductase resulting in the release of a water molecule, an oxidized flavodoxin and a dCTP. The dCTP interacts with a water molecule and a hydrogen ion through a dCTP deaminase resulting in a release of an ammonium molecule and a Deoxyuridine triphosphate. 5.-Uridine 5-diphosphate is phosphorylated by an ATP-driven nucleoside diphosphate kinase resulting in an ADP and an Uridinetriphosphate The uridine triphosphate interacts with a L-glutamine and a water molecule through an ATP driven CTP synthase resulting in an ADP, a phosphate, a hydrogen ion, an L-glutamic acid and a cytidine triphosphate. The cytidine triphosphate then interacts spontaneously with a water molecule resulting in the release of a phosphate, a hydrogen ion and a CDP. The CDP then interacts with a reduced NrdH glutaredoxin-like protein through a ribonucleoside-diphosphate reductase 2 resulting in the release of a water molecule, an oxidized NrdH glutaredoxin-like protein and a dCDP. The dCDP is then phosphorylated through an ATP driven nucleoside diphosphate kinase resulting in an ADP and a dCTP. The dCTP interacts with a water molecule and a hydrogen ion through a dCTP deaminase resulting in a release of an ammonium molecule and a Deoxyuridine triphosphate. 6.-Uridine 5-diphosphate is phosphorylated by an ATP-driven nucleoside diphosphate kinase resulting in an ADP and an Uridinetriphosphate The uridine triphosphate interacts with a L-glutamine and a water molecule through an ATP driven CTP synthase resulting in an ADP, a phosphate, a hydrogen ion, an L-glutamic acid and a cytidine triphosphate. The cytidine triphosphate then interacts spontaneously with a water molecule resulting in the release of a phosphate, a hydrogen ion and a CDP. The CDP interacts with a reduced thioredoxin through a ribonucleoside diphosphate reductase 1 resulting in a release of a water molecule, an oxidized thioredoxin and a dCDP. The dCDP is then phosphorylated through an ATP driven nucleoside diphosphate kinase resulting in an ADP and a dCTP. The dCTP interacts with a water molecule and a hydrogen ion through a dCTP deaminase resulting in a release of an ammonium molecule and a Deoxyuridine triphosphate. The deoxyuridine triphosphate then interacts with a water molecule through a nucleoside triphosphate pyrophosphohydrolase resulting in a release of a hydrogen ion, a phosphate and a dUMP. The dUMP then interacts with a methenyltetrahydrofolate through a thymidylate synthase resulting in a dihydrofolic acid and a 5-thymidylic acid. Then 5-thymidylic acid is then phosphorylated through a nucleoside diphosphate kinase resulting in the release of an ADP and thymidine 5'-triphosphate.